Organism: Rattus norvegicus (translated from human by orthology)
Evidence: text mining, prediction, high-throughput screens or automatic expansion of pathway diagrams; not curated as such by hand

Text-mined or predicted regulation:
- Jun (Transcription factor Jun) induces transcription of [this gene product] [ExTRI, GEREDB; PMID 12791271, 15761212, 7649477, 9111309]
- Fos (Protein c-Fos) induces transcription of [this gene product] [GEREDB; PMID 15761212]
- Ssrp1 (FACT complex subunit SSRP1) induces transcription of [this gene product] [ExTRI; PMID 12437983]
- Transcription factors without a cited paper, each regulates transcription of [this gene product]: A0A8I5ZMQ8, Esr1, Gata3, Hnf4a, Mitf, Tfap2c [PAZAR, DoRothEA confidence D]; A6KC47 [PAZAR, ReMap, DoRothEA confidence B]; Ets1 [ARACNe-GTEx, PAZAR, DoRothEA confidence D]; Kmt2a, Snai2 [ReMap, DoRothEA confidence D]

Target: Hbegf
Identifier: Q06175
Protein name: Proheparin-binding EGF-like growth factor